EIF5A hypusination in Colletotrichum gloeosporioides

Class: Protein modification. Proteins placed by automatic annotation (unreviewed entries).

Member: deoxyhypusine monooxygenase (EC 1.14.99.29). Genes: LIA1 (GCG54_00008171, A0A8H4C7Q3)
  [eIF5A protein]-deoxyhypusine + AH2 + O2 = [eIF5A protein]-hypusine + A + H2O [RHEA:14101]
